D-Alanine metabolism in unclassified Christensenellaceae-Catabacteriaceae (metagenomic species pangenome msp_0592)
Subsystem of Gut microbiome atlas model msp_0592, a genome-scale metabolic model of unclassified Christensenellaceae-Catabacteriaceae (metagenomic species pangenome msp_0592). It holds 4 reactions.
The model file names no subsystems; reactions are grouped by the subsystem or pathway that their identifiers have in BiGG, VMH, KEGG or MetaCyc, so a group may be only a fragment of its pathway.

- L-Alanine <=> D-Alanine in the cytosol. L-Alanine racemase (EC 5.1.1.1), no gene assigned.
- 2-Oxoglutarate + D-Alanine <=> Pyruvate + D-Glutamate in the cytosol. D-Alanine:2-oxoglutarate aminotransferase (EC 2.6.1.21), no gene assigned.
- ATP + 2 D-Alanine => ADP + Phosphate + H+ + Ala-Ala in the cytosol. D-AlanineD-Alanine ligase (ADP-forming) (EC 6.3.2.4), no gene assigned.
- ATP + D-Alanine + (Ribitol phosphate)n <=> PPi + AMP + O-D-Alanyl-poly(ribitol phosphate) in the cytosol. D-Alanine:poly(ribitol phosphate) ligase (AMP-forming) (EC 6.1.1.13), no gene assigned.